Nitrogen metabolism in Collybiopsis luxurians FD-317 M1

Class: Energy metabolism. Proteins placed by automatic annotation (unreviewed entries).

Member: glutamate synthase (NADH) (EC 1.4.1.14). Genes: GYMLUDRAFT_40650 (A0A0D0CVC2)
  2 L-glutamate + NAD(+) = L-glutamine + 2-oxoglutarate + NADH + H(+) [RHEA:13753]
